UMP biosynthesis via salvage pathway in Paenirhizobium naphthalenivorans

Class: Pyrimidine metabolism. Proteins placed by automatic annotation (unreviewed entries).

Sub-pathway: UMP from uracil
Step 1 of 1: uracil phosphoribosyltransferase (EC 2.4.2.9). Genes: upp (RNA01_41530, A0A512HP62)
  UMP + diphosphate = 5-phospho-alpha-D-ribose 1-diphosphate + uracil [RHEA:13017]
